Alpha-ribazole biosynthesis in Pelagimonas phthalicica

Class: Nucleoside biosynthesis. Proteins placed by automatic annotation (unreviewed entries).

Sub-pathway: alpha-ribazole from 5,6-dimethylbenzimidazole
Step 1 of 2: nicotinate-nucleotide--dimethylbenzimidazole phosphoribosyltransferase (EC 2.4.2.21). Genes: cobU (TRP8649_02461, A0A238JD85)
  5,6-dimethylbenzimidazole + nicotinate beta-D-ribonucleotide = alpha-ribazole 5'-phosphate + nicotinate + H(+) [RHEA:11196]
